Gluconeogenesis in Naumovozyma castellii
Subsystem of Naumovozyma_castellii (Yeast-Species-GEMs, models), a genome-scale metabolic model of Naumovozyma castellii. It holds 71 reactions and 54 genes.

- 3-methyl-2-oxobutanoate + H+ → CO2 + isobutyraldehyde in the cytoplasm. 3-methyl-2-oxobutanoate decarboxylase (EC 4.1.1.-, 4.1.1.1, 4.1.1.43, 4.1.1.74), encoded by G0VDV7_NAUCC or G0VDV7_NAUCC or NCAS0A14240 [G0V932_NAUCC] or Naumovozyma_castellii@Seq_4084 or G0V666_NAUCC.
- H+ + isobutyraldehyde + NADH → isobutanol + NAD in the cytoplasm. aldehyde dehydrogenase (isobutyl alcohol, NAD) (EC 1.1.1.-, 1.1.1.1, 1.1.1.284), encoded by G0V924_NAUCC or G0VK69_NAUCC or G0V788_NAUCC or G0VK69_NAUCC.
- H+ + isobutyraldehyde + NADPH → isobutanol + NADP(+) in the cytoplasm. aldehyde dehydrogenase (isobutyl alcohol, NADP) (EC 1.1.1.2), encoded by NCAS0C03020 [G0VCT2_NAUCC] or NCAS0D01220 [G0VDR4_NAUCC].
- acetaldehyde + H2O + NADP(+) → acetate + 2 H+ + NADPH in the cytoplasm. aldehyde dehydrogenase (acetaldehyde, NADP) (EC 1.2.1.4), encoded by G0VCK2_NAUCC or G0VJM5_NAUCC or G0VFZ0_NAUCC.
- acetate + ATP + CoA → acetyl-CoA + AMP + diphosphate in the cytoplasm. acetyl-CoA synthetase (EC 6.2.1.1), encoded by G0V773_NAUCC or NCAS0C03040 [G0VCT4_NAUCC] or NCAS0B03240 [G0VBT2_NAUCC].
- H2O + indol-3-ylacetaldehyde + NADP(+) → 2 H+ + indole-3-acetate + NADPH in the cytoplasm. aldehyde dehydrogenase (indole-3-acetaldehyde, NADP) (EC 1.2.1.4), encoded by G0VCK2_NAUCC or G0VJM5_NAUCC or G0VFZ0_NAUCC.
- (S)-3-methyl-2-oxopentanoate + H+ → 2-methylbutanal + CO2 in the cytoplasm. 3-methyl-2-oxopentanoate decarboxylase (EC 4.1.1.-, 4.1.1.1, 4.1.1.43, 4.1.1.74), encoded by G0VDV7_NAUCC or G0VDV7_NAUCC or NCAS0A14240 [G0V932_NAUCC] or Naumovozyma_castellii@Seq_4084 or G0V666_NAUCC.
- 2-methylbutanal + H+ + NADH → 2-methylbutanol + NAD in the cytoplasm. aldehyde dehydrogenase (2-methylbutanol, NAD) (EC 1.1.1.-, 1.1.1.1, 1.1.1.284), encoded by G0V924_NAUCC or G0VK69_NAUCC or G0V788_NAUCC or G0VK69_NAUCC.
- 2-methylbutanal + H+ + NADPH → 2-methylbutanol + NADP(+) in the cytoplasm. aldehyde dehydrogenase (2-methylbutanol, NADP) (EC 1.1.1.-, 1.1.1.2), encoded by NCAS0C03020 [G0VCT2_NAUCC] or NCAS0D01220 [G0VDR4_NAUCC] or G0VJ37_NAUCC.
- 4-methyl-2-oxopentanoate + H+ → 3-methylbutanal + CO2 in the cytoplasm. 4-methyl-2-oxopentanoate decarboxylase (EC 4.1.1.-), encoded by G0VDV7_NAUCC or G0VDV7_NAUCC or NCAS0A14240 [G0V932_NAUCC] or Naumovozyma_castellii@Seq_4084 or G0V666_NAUCC.
- 3-methylbutanal + H+ + NADH → isoamylol + NAD in the cytoplasm. aldehyde dehydrogenase (isoamyl alcohol, NAD) (EC 1.1.1.-, 1.1.1.1, 1.1.1.284), encoded by G0V924_NAUCC or G0VK69_NAUCC or G0V788_NAUCC or G0VK69_NAUCC.
- 3-methylbutanal + H+ + NADPH → isoamylol + NADP(+) in the cytoplasm. aldehyde dehydrogenase (isoamyl alcohol, NADP) (EC 1.1.1.2), encoded by NCAS0C03020 [G0VCT2_NAUCC] or NCAS0D01220 [G0VDR4_NAUCC].
- acetate + ATP + CoA → acetyl-CoA + AMP + diphosphate in the nucleus. acetyl-CoA synthetase nuclear (EC 6.2.1.1), encoded by G0V773_NAUCC or NCAS0C03040 [G0VCT4_NAUCC] or NCAS0B03240 [G0VBT2_NAUCC].
- acetaldehyde + H+ + NADH → ethanol + NAD in the mitochondrion. mitochondrial alcohol dehydrogenase (EC 1.1.1.1), encoded by G0VK69_NAUCC or G0V788_NAUCC or G0VK69_NAUCC.
- 2-methylbutanal + H+ + NADH → 2-methylbutanol + NAD in the mitochondrion. aldehyde dehydrogenase (2-methylbutanol, NAD) (EC 1.1.1.1), encoded by G0VK69_NAUCC or G0V788_NAUCC or G0VK69_NAUCC.
- H+ + NADH + phenylacetaldehyde → 2-phenylethanol + NAD in the cytoplasm. aldehyde dehydrogenase (2-phenylethanol, NAD) (EC 1.1.1.-, 1.1.1.1, 1.1.1.284), encoded by G0V924_NAUCC or G0VK69_NAUCC or G0V788_NAUCC or G0VK69_NAUCC.
- H+ + NADH + phenylacetaldehyde → 2-phenylethanol + NAD in the mitochondrion. aldehyde dehydrogenase (2-phenylethanol, NAD) (EC 1.1.1.1), encoded by G0VK69_NAUCC or G0V788_NAUCC or G0VK69_NAUCC.
- H+ + NADPH + phenylacetaldehyde → 2-phenylethanol + NADP(+) in the cytoplasm. aldehyde dehydrogenase (2-phenylethanol, NADP) (EC 1.1.1.2), encoded by NCAS0C03020 [G0VCT2_NAUCC] or NCAS0D01220 [G0VDR4_NAUCC].
- 3-aminopropanal + H2O + NAD → beta-alanine + 2 H+ + NADH in the cytoplasm. aldehyde dehydrogenase (3-aminopropanal, NAD) (EC 1.2.1.3), encoded by G0VGL4_NAUCC or G0VDN2_NAUCC.
- acetaldehyde + H2O + NAD → acetate + 2 H+ + NADH in the mitochondrion. aldehyde dehydrogenase (acetylaldehyde, NAD) (EC 1.2.1.5), encoded by G0VCK2_NAUCC or G0VJM5_NAUCC or G0VFZ0_NAUCC.
- acetate + ATP + CoA → acetyl-CoA + AMP + diphosphate in the mitochondrion. acetyl-CoA synthetase (EC 6.2.1.1), encoded by G0V773_NAUCC or NCAS0C03040 [G0VCT4_NAUCC] or NCAS0B03240 [G0VBT2_NAUCC].
- acetaldehyde + H2O + NADP(+) → acetate + 2 H+ + NADPH in the mitochondrion. aldehyde dehydrogenase (acetylaldehyde, NADP) (EC 1.2.1.5), encoded by G0VCK2_NAUCC or G0VJM5_NAUCC or G0VFZ0_NAUCC.
- H2O + indol-3-ylacetaldehyde + NAD → 2 H+ + indole-3-acetate + NADH in the mitochondrion. aldehyde dehydrogenase (indole-3-acetaldehyde, NAD) (EC 1.2.1.5), encoded by G0VCK2_NAUCC or G0VJM5_NAUCC or G0VFZ0_NAUCC.
- H2O + indol-3-ylacetaldehyde + NADP(+) → 2 H+ + indole-3-acetate + NADPH in the mitochondrion. aldehyde dehydrogenase (indole-3-acetaldehyde, NADP) (EC 1.2.1.5), encoded by G0VCK2_NAUCC or G0VJM5_NAUCC or G0VFZ0_NAUCC.
- 3-methylbutanal + H+ + NADH → isoamylol + NAD in the mitochondrion. aldehyde dehydrogenase (isoamyl alcohol, NAD) (EC 1.1.1.1), encoded by G0VK69_NAUCC or G0V788_NAUCC or G0VK69_NAUCC.
- H+ + isobutyraldehyde + NADH → isobutanol + NAD in the mitochondrion. aldehyde dehydrogenase (isobutyl alcohol, NAD) (EC 1.1.1.1), encoded by G0VK69_NAUCC or G0V788_NAUCC or G0VK69_NAUCC.
- H2O + NAD + phenylacetaldehyde → 2 H+ + NADH + phenylacetic acid in the cytoplasm. aldehyde dehydrogenase (phenylacetaldehyde, NAD) (EC 1.2.1.3), encoded by G0VDN2_NAUCC.
- H+ + indol-3-ylacetaldehyde + NADH → NAD + tryptophol in the mitochondrion. aldehyde dehydrogenase (tryptophol, NAD) (EC 1.1.1.1), encoded by G0VK69_NAUCC or G0V788_NAUCC or G0VK69_NAUCC.
- 4-aminobutanal + H2O + NAD → gamma-aminobutyrate + 2 H+ + NADH in the mitochondrion. Aminobutyraldehyde dehydrogenase (EC 1.2.1.5), encoded by G0VCK2_NAUCC or G0VJM5_NAUCC or G0VFZ0_NAUCC.
- D-fructose 1-phosphate ⇌ D-glyceraldehyde + dihydroxyacetone phosphate in the cytoplasm. D-fructose 1-phosphate D-glyceraldehyde-3-phosphate-lyase (EC 4.1.2.13), encoded by G0VJC3_NAUCC.
- D-fructose 1,6-bisphosphate ⇌ dihydroxyacetone phosphate + glyceraldehyde 3-phosphate in the cytoplasm. fructose-bisphosphate aldolase (EC 4.1.2.13), encoded by G0VJC3_NAUCC.
- sedoheptulose 1,7-bisphosphate ⇌ D-erythrose 4-phosphate + dihydroxyacetone phosphate in the cytoplasm. sedoheptulose 1,7-bisphosphate D-glyceraldehyde-3-phosphate-lyase (EC 4.1.2.13), encoded by G0VJC3_NAUCC.
- dihydroxyacetone phosphate ⇌ glyceraldehyde 3-phosphate in the cytoplasm. triose-phosphate isomerase (EC 5.3.1.1), encoded by G0V834_NAUCC.
- glyceraldehyde 3-phosphate + NAD + phosphate ⇌ 1,3-bisphospho-D-glycerate + H+ + NADH in the cytoplasm. glyceraldehyde-3-phosphate dehydrogenase (EC 1.2.1.12), encoded by G0VDX5_NAUCC or G0VDX5_NAUCC or G0VDX5_NAUCC or NCAS0F04110 [G0VHC2_NAUCC].
- 1,3-bisphospho-D-glycerate ⇌ 2,3-bisphospho-D-glyceric acid + H+ in the cytoplasm. diphosphoglyceromutase (EC 5.4.2.11), encoded by G0VGV0_NAUCC.
- 1,3-bisphospho-D-glycerate + ADP ⇌ 3-phosphonato-D-glycerate(3-) + ATP in the cytoplasm. phosphoglycerate kinase (EC 2.7.2.3), encoded by NCAS0G03180 [G0VIH0_NAUCC] or NCAS0G03180 [G0VIH0_NAUCC].
- 3-phosphonato-D-glycerate(3-) ⇌ 2-phospho-D-glyceric acid in the cytoplasm. phosphoglycerate mutase (EC 5.4.2.11), encoded by G0VB23_NAUCC or G0VGV0_NAUCC.
- 2-phospho-D-glyceric acid ⇌ H2O + phosphoenolpyruvate in the cytoplasm. enolase (EC 4.2.1.11), encoded by NCAS0C05630 [G0VDJ1_NAUCC] or G0VDS4_NAUCC.
- ADP + H+ + phosphoenolpyruvate → ATP + pyruvate in the cytoplasm. pyruvate kinase (EC 2.7.1.40), encoded by KPYK_NAUCC or NCAS0E02380 [G0VFP1_NAUCC].
- H+ + pyruvate → acetaldehyde + CO2 in the cytoplasm. pyruvate decarboxylase (EC 4.1.1.-, 4.1.1.1, 4.1.1.43, 4.1.1.74), encoded by G0VDV7_NAUCC or G0VDV7_NAUCC or NCAS0A14240 [G0V932_NAUCC] or Naumovozyma_castellii@Seq_4084 or G0V666_NAUCC.
- 2 acetaldehyde → (R)-acetoin in the cytoplasm. acetaldehyde condensation (EC 4.1.1.-, 4.1.1.1, 4.1.1.43, 4.1.1.74), encoded by G0VDV7_NAUCC or G0VDV7_NAUCC or NCAS0A14240 [G0V932_NAUCC] or Naumovozyma_castellii@Seq_4084 or G0V666_NAUCC.
- acetaldehyde + H+ + pyruvate → (R)-acetoin + CO2 in the cytoplasm. pyruvate decarboxylase (acetoin-forming) (EC 4.1.1.-, 4.1.1.1, 4.1.1.43, 4.1.1.74), encoded by G0VDV7_NAUCC or G0VDV7_NAUCC or NCAS0A14240 [G0V932_NAUCC] or Naumovozyma_castellii@Seq_4084 or G0V666_NAUCC.
- acetaldehyde + H+ + NADH → ethanol + NAD in the cytoplasm. alcohol dehydrogenase, (acetaldehyde to ethanol) (EC 1.1.1.1), encoded by G0VK69_NAUCC or G0V788_NAUCC or G0VK69_NAUCC.
- ethanol + NAD → acetaldehyde + H+ + NADH in the cytoplasm. alcohol dehydrogenase (ethanol to acetaldehyde) (EC 1.1.1.1), encoded by G0VK69_NAUCC or G0V788_NAUCC or G0VK69_NAUCC.
- acetaldehyde + H2O + NAD → acetate + H+ + NADH in the cytoplasm. acetaldehyde dehydrogenase (EC 1.2.1.3), encoded by G0VCK2_NAUCC or G0VGL4_NAUCC or G0VJM5_NAUCC or G0VFZ0_NAUCC or G0VDN2_NAUCC.
- formaldehyde + glutathione + NAD → H+ + NADH + S-formylglutathione in the cytoplasm. formaldehyde dehydrogenase (EC 1.1.1.-, 1.1.1.1, 1.1.1.284), encoded by G0V924_NAUCC.
- L-glycine + NAD + THF → 5,10-methylenetetrahydrofolate + ammonium + CO2 + NADH in the mitochondrion. glycine cleavage system (EC 1.4.4.2, 1.8.1.4, 2.1.2.10), encoded by G0V763_NAUCC and G0V801_NAUCC and NCAS0J00500 [G0VKJ3_NAUCC] and G0VEH3_NAUCC.
- ATP + D-fructose → ADP + D-fructose 6-phosphate + H+ in the cytoplasm. hexokinase (D-fructose:ATP) (EC 2.7.1.1), encoded by Naumovozyma_castellii@Seq_1985 or G0VF23_NAUCC or G0VHB9_NAUCC.
- D-glucose 6-phosphate ⇌ D-fructose 6-phosphate in the cytoplasm. glucose-6-phosphate isomerase (EC 5.3.1.9), encoded by G0VBH6_NAUCC.
- ATP + D-fructose 6-phosphate → ADP + D-fructose 1,6-bisphosphate + H+ in the cytoplasm. phosphofructokinase (EC 2.7.1.11), encoded by G0VGB3_NAUCC or G0VEM6_NAUCC.
- D-fructose 1,6-bisphosphate + H2O → D-fructose 6-phosphate + phosphate in the cytoplasm. fructose-bisphosphatase (EC 3.1.3.11), encoded by G0VKS4_NAUCC.
- ATP + D-glucose → ADP + D-glucose 6-phosphate + H+ in the cytoplasm. hexokinase (D-glucose:ATP) (EC 2.7.1.1, 2.7.1.2), encoded by Naumovozyma_castellii@Seq_1985 or G0VF23_NAUCC or G0VHB9_NAUCC or G0VAV0_NAUCC or G0V558_NAUCC.
- D-glucose 6-phosphate ⇌ D-glucose 1-phosphate in the cytoplasm. phosphoglucomutase (EC 5.4.2.2), encoded by G0VGL0_NAUCC or G0V6A1_NAUCC.
- ATP + D-mannose → ADP + D-mannose 6-phosphate + H+ in the cytoplasm. hexokinase (D-mannose:ATP) (EC 2.7.1.1), encoded by Naumovozyma_castellii@Seq_1985 or G0VF23_NAUCC or G0VHB9_NAUCC.
- H+ + indole-3-pyruvate → CO2 + indol-3-ylacetaldehyde in the cytoplasm. indole-3-pyruvate decarboxylase (EC 4.1.1.-, 4.1.1.1, 4.1.1.43, 4.1.1.74), encoded by G0VDV7_NAUCC or G0VDV7_NAUCC or NCAS0A14240 [G0V932_NAUCC] or Naumovozyma_castellii@Seq_4084 or G0V666_NAUCC.
- H+ + indol-3-ylacetaldehyde + NADH → NAD + tryptophol in the cytoplasm. aldehyde dehydrogenase (tryptophol, NAD) (EC 1.1.1.-, 1.1.1.1, 1.1.1.284), encoded by G0V924_NAUCC or G0VK69_NAUCC or G0V788_NAUCC or G0VK69_NAUCC.
- ATP + oxaloacetate → ADP + CO2 + phosphoenolpyruvate in the cytoplasm. phosphoenolpyruvate carboxykinase (EC 4.1.1.49), encoded by G0V5Y5_NAUCC.
- alpha-D-ribose 1-phosphate(2-) ⇌ ribose-5-phosphate in the cytoplasm. phosphopentomutase (EC 5.4.2.2, 5.4.2.7), encoded by G0VGL0_NAUCC or G0V6A1_NAUCC or G0VC24_NAUCC.
- CoA + NAD + pyruvate → acetyl-CoA + CO2 + NADH in the mitochondrion. pyruvate dehydrogenase (EC 1.2.4.1, 1.8.1.4, 2.3.1.12), encoded by G0VIX5_NAUCC and G0V9G1_NAUCC and NCAS0J00500 [G0VKJ3_NAUCC] and G0V725_NAUCC and G0VIE2_NAUCC.
- 5,10-methenyl-THF + H2O → 5-formyltetrahydrofolic acid + H+ in the mitochondrion. tetrahydrofolate aminomethyltransferase (EC 1.4.4.2, 1.8.1.4, 2.1.2.10), encoded by G0V763_NAUCC and G0V801_NAUCC and NCAS0J00500 [G0VKJ3_NAUCC] and G0VEH3_NAUCC.
- UDP-D-glucose ⇌ UDP-D-galactose in the cytoplasm. UDPglucose 4-epimerase (EC 5.1.3.2, 5.1.3.3), encoded by G0VFH1_NAUCC.
- H+ + L-glycine + lipoamide → CO2 + S(8)-aminomethyldihydrolipoamide in the mitochondrion. glycine-cleavage complex (lipoamide) (EC 1.4.4.2, 1.8.1.4, 2.1.2.10), encoded by G0V763_NAUCC and G0V801_NAUCC and NCAS0J00500 [G0VKJ3_NAUCC] and G0VEH3_NAUCC.
- S(8)-aminomethyldihydrolipoamide + THF → 5,10-methylenetetrahydrofolate + ammonium + dihydrolipoamide in the mitochondrion. glycine-cleavage system (lipoamide) (EC 1.4.4.2, 1.8.1.4, 2.1.2.10), encoded by G0V763_NAUCC and G0V801_NAUCC and NCAS0J00500 [G0VKJ3_NAUCC] and G0VEH3_NAUCC.
- dihydrolipoamide + NAD → H+ + lipoamide + NADH in the mitochondrion. glycine-cleavage complex (lipoamide) (EC 1.2.4.2, 1.4.4.2, 1.8.1.4, 2.1.2.10, 2.3.1.61), encoded by (G0V763_NAUCC and G0V801_NAUCC and NCAS0J00500 [G0VKJ3_NAUCC] and G0VEH3_NAUCC) or (G0VBW9_NAUCC and NCAS0J00500 [G0VKJ3_NAUCC] and G0V9W9_NAUCC).
- 2-oxoglutarate + H+ + lipoamide → CO2 + S(8)-succinyldihydrolipoamide in the mitochondrion. oxoglutarate dehydrogenase (lipoamide) (EC 1.2.4.2, 1.8.1.4, 2.3.1.61), encoded by G0VBW9_NAUCC and NCAS0J00500 [G0VKJ3_NAUCC] and G0V9W9_NAUCC.
- CoA + S(8)-succinyldihydrolipoamide → dihydrolipoamide + succinyl-CoA in the mitochondrion. oxoglutarate dehydrogenase (dihydrolipoamide S-succinyltransferase) (EC 1.2.4.2, 1.8.1.4, 2.3.1.61), encoded by G0VBW9_NAUCC and NCAS0J00500 [G0VKJ3_NAUCC] and G0V9W9_NAUCC.
- H+ + L-glycine + lipoylprotein → CO2 + S(8)-aminomethyldihydrolipoylprotein in the mitochondrion. glycine-cleavage complex (lipoylprotein) (EC 1.4.4.2, 1.8.1.4, 2.1.2.10), encoded by G0V763_NAUCC and G0V801_NAUCC and NCAS0J00500 [G0VKJ3_NAUCC] and G0VEH3_NAUCC.
- S(8)-aminomethyldihydrolipoylprotein + THF → 5,10-methylenetetrahydrofolate + ammonium + dihydrolipoylprotein in the mitochondrion. glycine-cleavage complex (lipoylprotein) (EC 1.4.4.2, 1.8.1.4, 2.1.2.10), encoded by G0V763_NAUCC and G0V801_NAUCC and NCAS0J00500 [G0VKJ3_NAUCC] and G0VEH3_NAUCC.
- dihydrolipoylprotein + NAD → H+ + lipoylprotein + NADH in the mitochondrion. glycine-cleavage complex (lipoylprotein) (EC 1.4.4.2, 1.8.1.4, 2.1.2.10), encoded by G0V763_NAUCC and G0V801_NAUCC and NCAS0J00500 [G0VKJ3_NAUCC] and G0VEH3_NAUCC.
- ATP + sedoheptulose 7-phosphate → ADP + H+ + sedoheptulose 1,7-bisphosphate in the cytoplasm. phosphofructokinase (s7p) (EC 2.7.1.11), encoded by G0VGB3_NAUCC or G0VEM6_NAUCC.
- sedoheptulose 1,7-bisphosphate → phosphate + sedoheptulose 7-phosphate in the cytoplasm. sedoheptulose bisphosphatase (EC 3.1.3.37), encoded by G0VAE6_NAUCC.